Peptidoglycan biosynthesis in Stieleria marina

Class: Cell wall biogenesis. Proteins placed by automatic annotation (unreviewed entries).

Member: UDP-N-acetylmuramate dehydrogenase (EC 1.3.1.98). Genes: murB (K239x_12460, A0A517NQB0)
  UDP-N-acetyl-alpha-D-muramate + NADP(+) = UDP-N-acetyl-3-O-(1-carboxyvinyl)-alpha-D-glucosamine + NADPH + H(+) [RHEA:12248]
Other members. Genes: K239x_33550 (A0A517NW54)
